Glycolysis / Gluconeogenesis in Methylacidiphilum kamchatkense Kam1
Subsystem of EMBL GEMs Methylacidiphilum kamchatkense Kam1, a genome-scale metabolic model of Methylacidiphilum kamchatkense Kam1. It holds 22 reactions and 26 genes.
The model file names no subsystems; reactions are grouped by the subsystem or pathway that their identifiers have in BiGG, VMH, KEGG or MetaCyc, so a group may be only a fragment of its pathway.

1. Enolase, EC 4.2.1.11
   D-Glycerate 2-phosphate <=> H2O + Phosphoenolpyruvate  (cytosol)
   Genes: WP_039720942.1

2. Pyruvate kinase, EC 2.7.1.40
   ADP + H+ + Phosphoenolpyruvate => ATP + Pyruvate  (cytosol)
   Genes: WP_039721454.1 or WP_039721562.1

3. Pyruvate-ferredoxin oxidoreductase, EC 1.2.7.1, 1.2.7.11
   CoA + Pyruvate + 2 Oxidized ferredoxin => Acetyl-CoA + CO2 + H+ + 2 Reduced ferredoxin  (cytosol)
   Genes: WP_039721448.1

4. Phosphoenolpyruvate synthase, EC 2.7.9.2
   ATP + H2O + Pyruvate => AMP + 2 H+ + Phosphoenolpyruvate + Phosphate  (cytosol)
   Genes: WP_039721522.1

5. Fructose-bisphosphate aldolase, EC 4.1.2.13
   D-Fructose 1,6-bisphosphate <=> Dihydroxyacetone phosphate + Glyceraldehyde 3-phosphate  (cytosol)
   Genes: WP_039720927.1 or WP_039722234.1

6. Triose-phosphate isomerase, EC 5.3.1.1
   Dihydroxyacetone phosphate <=> Glyceraldehyde 3-phosphate  (cytosol)
   Genes: WP_039721742.1 or WP_079254261.1

7. Glyceraldehyde-3-phosphate dehydrogenase, EC 1.2.1.59
   Glyceraldehyde 3-phosphate + NAD+ + Phosphate <=> 3-Phospho-D-glyceroyl phosphate + H+ + NADH  (cytosol)
   Genes: WP_039721648.1

8. Glyceraldehyde-3-phosphate dehydrogenase (NAD(P)+) (phosphorylating), EC 1.2.1.59
   3-Phospho-D-glyceroyl phosphate + H+ + NADPH => Glyceraldehyde 3-phosphate + NADP+ + Phosphate  (cytosol)
   Genes: WP_039721648.1

9. Phosphoglycerate kinase, EC 2.7.2.3
   3-Phospho-D-glycerate + ATP <=> 3-Phospho-D-glyceroyl phosphate + ADP  (cytosol)
   Genes: WP_079254261.1

10. Fructose-bisphosphatase, EC 3.1.3.11
   D-Fructose 1,6-bisphosphate + H2O => D-Fructose 6-phosphate + Phosphate  (cytosol)
   Genes: WP_039721091.1 or WP_052250390.1

11. Glucose-6-phosphate isomerase, EC 5.3.1.9
   D-Glucose 6-phosphate <=> D-Fructose 6-phosphate  (cytosol)
   Genes: WP_039721659.1

12. Glucose-1-phosphatase, EC 3.1.3.10
   D-Glucose 1-phosphate + H2O => D-Glucose + Phosphate  (periplasm)
   Genes: WP_039720867.1

13. Glycine-cleavage complex, EC 1.8.1.4
   NAD+ + Dihydrolipolprotein => H+ + NADH + Lipoylprotein  (cytosol)
   Genes: WP_039721552.1

14. Hexokinase (D-glucose:ATP), EC 2.7.1.2
   ATP + D-Glucose => ADP + D-Glucose 6-phosphate + H+  (cytosol)
   Genes: WP_052250533.1

15. PEPCK re, EC 4.1.1.32
   GTP + Oxaloacetate => CO2 + GDP + Phosphoenolpyruvate  (cytosol)
   Genes: WP_039721761.1

16. Phosphoglycerate mutase, EC 5.4.2.12
   D-Glycerate 2-phosphate <=> 3-Phospho-D-glycerate  (cytosol)
   Genes: WP_039721165.1 or WP_039722222.1 or WP_039722277.1

17. 1,4-alpha-glucan branching enzyme (glycogen -> bglycogen), EC 2.4.1.18
   Glycogen => Branching glycogen  (cytosol)
   Genes: WP_052250493.1

18. Glycogen phosphorylase, EC 2.4.1.1
   Branching glycogen + Phosphate => D-Glucose 1-phosphate  (cytosol)
   Genes: WP_039722290.1

19. Glucose-1-phosphate adenylyltransferase, EC 2.7.7.27
   ATP + D-Glucose 1-phosphate + H+ => ADPglucose + Diphosphate  (cytosol)
   Genes: WP_039720867.1

20. Glycogen synthase (ADPGlc), EC 2.4.1.21
   ADPglucose => ADP + Glycogen + H+  (cytosol)
   Genes: WP_039720482.1 or WP_039722149.1

21. Glycogen phosphorylase
   Glycogen + Phosphate => D-Glucose 1-phosphate  (cytosol)
   Genes: WP_039720914.1 or WP_039722290.1 or WP_052250493.1

22. Glycogen debranching enzyme (bglycogen -> glycogen), EC 2.4.1.18
   Branching glycogen => Glycogen  (cytosol)
   Genes: WP_039720692.1

Genes: WP_039720942.1, WP_039720927.1, WP_039722234.1, WP_039721091.1, WP_052250390.1, WP_039720867.1, WP_039721648.1, WP_039721552.1, WP_052250493.1, WP_039720914.1, WP_039722290.1, WP_039720482.1, WP_039722149.1, WP_039720692.1, WP_052250533.1, WP_039721761.1, WP_039721659.1, WP_079254261.1, WP_039721165.1, WP_039722222.1, WP_039722277.1, WP_039721448.1, WP_039721522.1, WP_039721454.1, WP_039721562.1, WP_039721742.1